UMP biosynthesis via de novo pathway in Acetobacter oryzoeni

Class: Pyrimidine metabolism. Proteins placed by automatic annotation (unreviewed entries).

Sub-pathway: (S)-dihydroorotate from bicarbonate
Step 1 of 3: carbamoyl-phosphate synthase (glutamine-hydrolyzing) (EC 6.3.5.5); glutaminase (EC 3.5.1.2). Genes: carA (EOV40_004495, A0A5B9GL65)
  hydrogencarbonate + L-glutamine + 2 ATP + H2O = carbamoyl phosphate + L-glutamate + 2 ADP + phosphate + 2 H(+) [RHEA:18633]
  L-glutamine + H2O = L-glutamate + NH4(+) [RHEA:15889]
Step 1 of 3: carbamoyl-phosphate synthase (glutamine-hydrolyzing) (EC 6.3.5.5); carbamoyl-phosphate synthase (ammonia) (EC 6.3.4.16). Genes: carB (EOV40_004490, A0A5B9GHK2)
  hydrogencarbonate + L-glutamine + 2 ATP + H2O = carbamoyl phosphate + L-glutamate + 2 ADP + phosphate + 2 H(+) [RHEA:18633]
  hydrogencarbonate + NH4(+) + 2 ATP = carbamoyl phosphate + 2 ADP + phosphate + 2 H(+) [RHEA:18029]
Step 2 of 3: aspartate carbamoyltransferase (EC 2.1.3.2). Genes: pyrB (EOV40_003550, A0A5B9GFF1)
  carbamoyl phosphate + L-aspartate = N-carbamoyl-L-aspartate + phosphate + H(+) [RHEA:20013]

Sub-pathway: orotate from (S)-dihydroorotate (quinone route)
Step 1 of 1: dihydroorotate dehydrogenase (quinone) (EC 1.3.5.2). Genes: EOV40_001330 (A0A5B9GJQ6)
  (S)-dihydroorotate + a quinone = orotate + a quinol [RHEA:30187]

Sub-pathway: UMP from orotate
Step 1 of 2: orotate phosphoribosyltransferase (EC 2.4.2.10). Genes: pyrE (EOV40_004885, A0A5B9GGI4)
  orotidine 5'-phosphate + diphosphate = orotate + 5-phospho-alpha-D-ribose 1-diphosphate [RHEA:10380]
Step 2 of 2: orotidine-5'-phosphate decarboxylase (EC 4.1.1.23). Genes: pyrF (EOV40_010420, A0A5B9GKL6)
  orotidine 5'-phosphate + H(+) = UMP + CO2 [RHEA:11596]

Not placed at a step:
Other members. Genes: EOV40_006810 (A0A5B9GGU6)
